Pathway: Peptidoglycan biosynthesis - Paenibacillus kyungheensis
KEGG pathway pka00550
Organism: Paenibacillus kyungheensis (Prokaryotes > Bacteria > Bacilli > Paenibacillus)
Projected from a reference pathway through KEGG orthologs, so not all of it need apply to this organism.
Only part of this genome's gene assignments is listed here.
Class: Metabolism > Glycan biosynthesis and metabolism

[Reactions]
* UDP-N-acetyl-alpha-D-glucosamine => UDP-N-acetyl-3-(1-carboxyvinyl)-D-glucosamine. Phosphoenolpyruvate + UDP-N-acetyl-alpha-D-glucosamine <=> UDP-N-acetyl-3-(1-carboxyvinyl)-D-glucosamine + Orthophosphate (R00660, EC 2.5.1.7). Catalysed by UDP-N-acetylglucosamine 1-carboxyvinyltransferase: PQ456_00490, murA (PQ456_19980).
* UDP-N-acetyl-3-(1-carboxyvinyl)-D-glucosamine => UDP-N-acetylmuramate. UDP-N-acetylmuramate + NAD+ <=> UDP-N-acetyl-3-(1-carboxyvinyl)-D-glucosamine + NADH + H+ (R03191, EC 1.3.1.98). Catalysed by UDP-N-acetylmuramate dehydrogenase: murB (PQ456_11260), murB (PQ456_15405).
* UDP-N-acetylmuramate => UDP-N-acetylmuramoyl-L-alanine. ATP + UDP-N-acetylmuramate + L-Alanine <=> ADP + Orthophosphate + UDP-N-acetylmuramoyl-L-alanine (R03193, EC 6.3.2.8). Catalysed by UDP-N-acetylmuramate--alanine ligase: murC (PQ456_17220).
* UDP-N-acetylmuramoyl-L-alanine => UDP-N-acetylmuramoyl-L-alanyl-D-glutamate. ATP + UDP-N-acetylmuramoyl-L-alanine + D-Glutamate <=> ADP + Orthophosphate + UDP-N-acetylmuramoyl-L-alanyl-D-glutamate (R02783, EC 6.3.2.9). Catalysed by UDP-N-acetylmuramoylalanine--D-glutamate ligase: murD (PQ456_15415).
* UDP-N-acetylmuramoyl-L-alanyl-gamma-D-glutamyl-L-lysine + D-Alanyl-D-alanine => UDPMurNAc(oyl-L-Ala-D-gamma-Glu-L-Lys-D-Ala-D-Ala). ATP + UDP-N-acetylmuramoyl-L-alanyl-gamma-D-glutamyl-L-lysine + D-Alanyl-D-alanine <=> ADP + Orthophosphate + UDPMurNAc(oyl-L-Ala-D-gamma-Glu-L-Lys-D-Ala-D-Ala) (R04573, EC 6.3.2.10). Catalysed by UDP-N-acetylmuramoyl-tripeptide--D-alanyl-D-alanine ligase: PQ456_15425.
* UDPMurNAc(oyl-L-Ala-D-gamma-Glu-L-Lys-D-Ala-D-Ala) + di-trans,poly-cis-Undecaprenyl phosphate => MurAc(oyl-L-Ala-D-gamma-Glu-L-Lys-D-Ala-D-Ala)-diphospho-undecaprenol. UDPMurNAc(oyl-L-Ala-D-gamma-Glu-L-Lys-D-Ala-D-Ala) + di-trans,poly-cis-Undecaprenyl phosphate <=> UMP + MurAc(oyl-L-Ala-D-gamma-Glu-L-Lys-D-Ala-D-Ala)-diphospho-undecaprenol (R05629, EC 2.7.8.13). Catalysed by phospho-N-acetylmuramoyl-pentapeptide-transferase: mraY (PQ456_15420).
* MurAc(oyl-L-Ala-D-gamma-Glu-L-Lys-D-Ala-D-Ala)-diphospho-undecaprenol => Undecaprenyl-diphospho-N-acetylmuramoyl-(N-acetylglucosamine)-L-alanyl-gamma-D-glutamyl-L-lysyl-D-alanyl-D-alanine. MurAc(oyl-L-Ala-D-gamma-Glu-L-Lys-D-Ala-D-Ala)-diphospho-undecaprenol + UDP-N-acetyl-alpha-D-glucosamine <=> Undecaprenyl-diphospho-N-acetylmuramoyl-(N-acetylglucosamine)-L-alanyl-gamma-D-glutamyl-L-lysyl-D-alanyl-D-alanine + UDP (R05662, EC 2.4.1.227). Catalysed by UDP-N-acetylglucosamine--N-acetylmuramyl-(pentapeptide) pyrophosphoryl-undecaprenol N-acetylglucosamine transferase: murG (PQ456_15410).
* UDP-N-acetylmuramoyl-L-alanyl-D-glutamate => UDP-N-acetylmuramoyl-L-alanyl-gamma-D-glutamyl-meso-2,6-diaminopimelate. ATP + UDP-N-acetylmuramoyl-L-alanyl-D-glutamate + meso-2,6-Diaminoheptanedioate <=> ADP + Orthophosphate + UDP-N-acetylmuramoyl-L-alanyl-gamma-D-glutamyl-meso-2,6-diaminopimelate (R02788, EC 6.3.2.13). Catalysed by UDP-N-acetylmuramoyl-L-alanyl-D-glutamate--2,6-diaminopimelate ligase: PQ456_15430.
* UDP-N-acetylmuramoyl-L-alanyl-gamma-D-glutamyl-meso-2,6-diaminopimelate + D-Alanyl-D-alanine => UDP-N-acetylmuramoyl-L-alanyl-D-glutamyl-6-carboxy-L-lysyl-D-alanyl-D-alanine. ATP + UDP-N-acetylmuramoyl-L-alanyl-gamma-D-glutamyl-meso-2,6-diaminopimelate + D-Alanyl-D-alanine <=> ADP + Orthophosphate + UDP-N-acetylmuramoyl-L-alanyl-D-glutamyl-6-carboxy-L-lysyl-D-alanyl-D-alanine (R04617, EC 6.3.2.10). Catalysed by UDP-N-acetylmuramoyl-tripeptide--D-alanyl-D-alanine ligase: PQ456_15425.
* UDP-N-acetylmuramoyl-L-alanyl-D-glutamyl-6-carboxy-L-lysyl-D-alanyl-D-alanine + di-trans,poly-cis-Undecaprenyl phosphate => Undecaprenyl-diphospho-N-acetylmuramoyl-L-alanyl-D-glutamyl-meso-2,6-diaminopimeloyl-D-alanyl-D-alanine. UDP-N-acetylmuramoyl-L-alanyl-D-glutamyl-6-carboxy-L-lysyl-D-alanyl-D-alanine + di-trans,poly-cis-Undecaprenyl phosphate <=> UMP + Undecaprenyl-diphospho-N-acetylmuramoyl-L-alanyl-D-glutamyl-meso-2,6-diaminopimeloyl-D-alanyl-D-alanine (R05630, EC 2.7.8.13). Catalysed by phospho-N-acetylmuramoyl-pentapeptide-transferase: mraY.
* Undecaprenyl-diphospho-N-acetylmuramoyl-L-alanyl-D-glutamyl-meso-2,6-diaminopimeloyl-D-alanyl-D-alanine => Undecaprenyl-diphospho-N-acetylmuramoyl-(N-acetylglucosamine)-L-alanyl-D-glutamyl-meso-2,6-diaminopimeloyl-D-alanyl-D-alanine. Undecaprenyl-diphospho-N-acetylmuramoyl-L-alanyl-D-glutamyl-meso-2,6-diaminopimeloyl-D-alanyl-D-alanine + UDP-N-acetyl-alpha-D-glucosamine <=> Undecaprenyl-diphospho-N-acetylmuramoyl-(N-acetylglucosamine)-L-alanyl-D-glutamyl-meso-2,6-diaminopimeloyl-D-alanyl-D-alanine + UDP (R05032, EC 2.4.1.227). Catalysed by UDP-N-acetylglucosamine--N-acetylmuramyl-(pentapeptide) pyrophosphoryl-undecaprenol N-acetylglucosamine transferase: murG.
* UDP-N-acetyl-3-(1-carboxyvinyl)-D-glucosamine => UDP-N-acetylmuramate. UDP-N-acetylmuramate + NADP+ <=> UDP-N-acetyl-3-(1-carboxyvinyl)-D-glucosamine + NADPH + H+ (R03192, EC 1.3.1.98). Catalysed by UDP-N-acetylmuramate dehydrogenase: murB.
* D-Alanine <=> D-Alanyl-D-alanine. ATP + 2 D-Alanine <=> ADP + Orthophosphate + D-Alanyl-D-alanine (R01150, EC 6.3.2.4). Catalysed by D-alanine-D-alanine ligase: PQ456_02910.
* trans,trans-Farnesyl diphosphate => di-trans,poly-cis-Undecaprenyl diphosphate. trans,trans-Farnesyl diphosphate + 8 Isopentenyl diphosphate <=> di-trans,poly-cis-Undecaprenyl diphosphate + 8 Diphosphate (R06447, EC 2.5.1.31). Catalysed by undecaprenyl diphosphate synthase: PQ456_08930.
* di-trans,poly-cis-Undecaprenyl diphosphate => di-trans,poly-cis-Undecaprenyl phosphate. di-trans,poly-cis-Undecaprenyl diphosphate + H2O <=> di-trans,poly-cis-Undecaprenyl phosphate + Orthophosphate (R05627, EC 3.6.1.27). Catalysed by undecaprenyl-diphosphatase: bacA (PQ456_20750); undecaprenyl-diphosphatase: PQ456_06530, PQ456_10375.

[Other genes on the map]
* ftsW (PQ456_15025): peptidoglycan glycosyltransferase [K03588; EC 2.4.99.28]
* PQ456_00335: D-alanyl-D-alanine carboxypeptidase [K07258; EC 3.4.16.4]
* PQ456_02320: M15 family metallopeptidase [K07260; EC 3.4.17.14]
* PQ456_04500: M15 family metallopeptidase [K07260; EC 3.4.17.14]
* PQ456_15435: penicillin-binding transpeptidase domain-containing protein [K08384]
* PQ456_13030: PBP1A family penicillin-binding protein [K12555; EC 2.4.99.28, 3.4.16.4]
